Organism: Amphilophus citrinellus. Proteins placed by automatic annotation (unreviewed entries).

Sub-pathway: phosphatidylglycerol from CDP-diacylglycerol
Step 1 of 2: CDP-diacylglycerol--glycerol-3-phosphate 1-phosphatidyltransferase (EC 2.7.8.5). Genes: ENSACIG00000001262.1 (A0A3Q0QQL3)
  a CDP-1,2-diacyl-sn-glycerol + sn-glycerol 3-phosphate = a 1,2-diacyl-sn-glycero-3-phospho-(1'-sn-glycero-3'-phosphate) + CMP + H(+) [RHEA:12593]

Pathway: phosphatidylglycerol biosynthesis (phospholipid metabolism) in Amphilophus citrinellus.
